Pathway: O-Antigen nucleotide sugar biosynthesis - Microplitis demolitor
KEGG pathway mdl00541
Organism: Microplitis demolitor (Eukaryotes > Animals > Insects > Hymenoptera)
Derived from the reference map by orthology, which does not show that the pathway is active here.
Class: Metabolism > Glycan biosynthesis and metabolism

## GDP-L-Fuc biosynthesis, GDP-Man => GDP-L-Fuc (module M01016, complete in this genome)
1) GDP-mannose => GDP-4-dehydro-6-deoxy-D-mannose. GDP-mannose <=> GDP-4-dehydro-6-deoxy-D-mannose + H2O (R00888, EC 4.2.1.47). Catalysed by GDPmannose 4,6-dehydratase: Gmd (103579827).
2) GDP-4-dehydro-6-deoxy-D-mannose => GDP-L-fucose. GDP-L-fucose + NADP+ <=> GDP-4-dehydro-6-deoxy-D-mannose + NADPH + H+ (R05692, EC 1.1.1.271). Catalysed by GDP-L-fucose synthase: Gmer (103578202).

## Further reactions
- UDP-glucose => UDP-glucuronate. UDP-glucose + H2O + 2 NAD+ <=> UDP-glucuronate + 2 NADH + 2 H+ (R00286, EC 1.1.1.22). Catalysed by UDPglucose 6-dehydrogenase: sgl (103576825), 106694244.
- N-Acetylneuraminate 9-phosphate => N-Acetylneuraminate. N-Acetylneuraminate 9-phosphate + H2O <=> N-Acetylneuraminate + Orthophosphate (R01805, EC 3.1.3.29). Catalysed by N-acylneuraminate-9-phosphatase: 103578673.
- D-Mannose 1-phosphate <=> GDP-mannose. GTP + D-Mannose 1-phosphate <=> Diphosphate + GDP-mannose (R00885, EC 2.7.7.13). Catalysed by mannose-1-phosphate guanylyltransferase: Gmppb (103573943), Gmppa (103579812).
- Ferricytochrome b5 => Ferrocytochrome b5. NADH + 2 Ferricytochrome b5 <=> NAD+ + 2 Ferrocytochrome b5 + H+ (R00100, EC 1.6.2.2). Catalysed by cytochrome-b5 reductase: 103571367, 103574621, 103574668, 103576427.
- N-Acetylneuraminate => N-Acetyl-D-mannosamine. N-Acetylneuraminate <=> N-Acetyl-D-mannosamine + Pyruvate (R01811, EC 4.1.3.3). Catalysed by N-acetylneuraminate lyase: 103575392.
- D-Glucose 1-phosphate <=> UDP-glucose. UTP + D-Glucose 1-phosphate <=> Diphosphate + UDP-glucose (R00289, EC 2.7.7.9). Catalysed by UTP--glucose-1-phosphate uridylyltransferase: UGP (103578923).
- N-Acetyl-alpha-D-glucosamine 1-phosphate => UDP-N-acetyl-alpha-D-glucosamine. UTP + N-Acetyl-alpha-D-glucosamine 1-phosphate <=> Diphosphate + UDP-N-acetyl-alpha-D-glucosamine (R00416, EC 2.7.7.23). Catalysed by UDP-N-acetylglucosamine/UDP-N-acetylgalactosamine diphosphorylase: mmy (103578848).

## Modules complete in this genome
- GDP-L-Fuc biosynthesis, GDP-Man => GDP-L-Fuc (M01016)
